Polypeptide chain elongation in Massilia timonae CCUG 45783

Class: Protein biosynthesis. Proteins placed by automatic annotation (unreviewed entries).

Other members. Genes: efp (HMPREF9710_02412, K9DCM4)
